Glycerophospholipid metabolism in Ashbya gossypii (strain ATCC 10895 / CBS 109.51 / FGSC 9923 / NRRL Y-1056)
Subsystem of Path2Models BMID000000141771, a genome-scale metabolic model of Ashbya gossypii (strain ATCC 10895 / CBS 109.51 / FGSC 9923 / NRRL Y-1056). It holds 42 reactions and 28 genes.
The model assigns no subsystems; reactions are grouped by the KEGG pathway of their KEGG reaction, so a group may be only a fragment of its pathway. Arrows are two-way because the pipeline did not curate directions.

1. CDP-diacylglycerol:L-serine 3-phosphatidyltransferase (MNXR58187_i), EC 2.7.8.8
   H(+) + CMP + 3-sn-phosphatidyl-L-serine <-> a CDP-diacylglycerol + L-serine  (intracellular)
   Genes: CHO1

2. CDP-diacylglycerol:myo-inositol 3-phosphatidyltransferase (MNXR8432_i), EC 2.7.8.11
   H(+) + CMP + a 1-phosphatidyl-1D-myo-inositol <-> myo-inositol + a CDP-diacylglycerol  (intracellular)
   Genes: PIS1

3. CTP:phosphatidate cytidyltransferase (MNXR5890_i), EC 2.7.7.41
   H(+) + diphosphate(3-) + a CDP-diacylglycerol <-> H(+) + a 1,2-diacylglycerol-3-phosphate + CTP(3-)  (intracellular)
   Genes: CDS1

4. 1,2-diacyl-sn-glycerol 3-phosphate phosphohydrolase (MNXR4097_i), EC 3.1.3.4, 3.1.3.81
   1,2-diacyl-sn-glycerol + phosphate <-> a 1,2-diacylglycerol-3-phosphate + H2O  (intracellular)
   Genes: PAH1 or DGK1

5. acyl-CoA:1-acyl-sn-glycerol-3-phosphate 2-O-acyltransferase (MNXR7806_i), EC 2.3.1.51
   a 1,2-diacylglycerol-3-phosphate + CoA <-> 1-acyl-sn-glycerol 3-phosphate + acyl-CoA  (intracellular)
   Genes: TGL4 or SLC1 or ALE1

6. acyl-CoA:sn-glycerol-3-phosphate 1-O-acyltransferase (MNXR6027_i), EC 2.3.1.15
   CoA + 1-acyl-sn-glycerol 3-phosphate <-> acyl-CoA + sn-glycerol 3-phosphate(2-)  (intracellular)
   Genes: SCT1 or GPT2

7. Acyl-CoA:glycerone-phosphate O-acyltransferase (MNXR7799_i), EC 2.3.1.42
   CoA + 1-acylglycerone 3-phosphate <-> acyl-CoA + glycerone phosphate  (intracellular)
   Genes: SCT1 or GPT2

8. Acyl-CoA:1-acyl-sn-glycero-3-phosphocholine O-acyltransferase (MNXR56278_i), EC 2.3.1.23, 2.3.1.51
   a 1,2-diacyl-sn-glycero-3-phosphocholine + CoA <-> acyl-CoA + 1-acylglycerophosphocholine  (intracellular)
   Genes: ALE1

9. Phosphatidylcholine 2-acylhydrolase (MNXR59236_i), EC 3.1.1.4
   H(+) + fatty acid anion + 1-acylglycerophosphocholine <-> H(+) + a 1,2-diacyl-sn-glycero-3-phosphocholine + H2O  (intracellular)
   Genes: TGL4

10. CDP-choline:1,2-diacyl-sn-glycerol cholinephosphotransferase (MNXR25388_i), EC 2.7.8.2
   H(+) + a 1,2-diacyl-sn-glycero-3-phosphocholine + CMP <-> CDP-choline(1-) + 1,2-diacyl-sn-glycerol  (intracellular)
   Genes: CPT1

11. CTP:1,2-diacyl-sn-glycerol 3-phosphotransferase (MNXR61271_i), EC 2.7.1.174
   H(+) + a 1,2-diacylglycerol-3-phosphate + CDP <-> 1,2-diacyl-sn-glycerol + CTP(3-)  (intracellular)
   Genes: DGK1 or PAH1

12. ATP:1,2-diacylglycerol 3-phosphotransferase (MNXR1417_i), EC 2.7.1.107
   H(+) + a 1,2-diacylglycerol-3-phosphate + ADP <-> ATP + 1,2-diacyl-sn-glycerol  (intracellular)
   Genes: PAH1 or DGK1

13. CTP:choline-phosphate cytidylyltransferase (MNXR1143_i), EC 2.7.7.15
   H(+) + choline phosphate + CTP(3-) <-> H(+) + diphosphate(3-) + CDP-choline(1-)  (intracellular)
   Genes: PCT1

14. CTP:ethanolamine-phosphate cytidylyltransferase (MNXR4163_i), EC 2.7.7.14
   H(+) + diphosphate(3-) + CDP-ethanolamine(1-) <-> H(+) + phosphoethanolamine + CTP(3-)  (intracellular)
   Genes: ECT1

15. Phosphatidylcholine phosphatidohydrolase (MNXR25497_i), EC 3.1.4.4
   H(+) + a 1,2-diacylglycerol-3-phosphate + choline <-> a 1,2-diacyl-sn-glycero-3-phosphocholine + H2O  (intracellular)
   Genes: SPO14

16. S-Adenosyl-L-methionine:phosphatidyl-N-dimethylethanolamine N-methyltransferase (MNXR35594_i), EC 2.1.1.16, 2.1.1.71
   H(+) + a 1,2-diacyl-sn-glycero-3-phosphocholine + S-adenosyl-L-homocysteine <-> S-adenosyl-L-methionine + phosphatidyl-N,N-dimethylethanolamine  (intracellular)
   Genes: OPI3

17. S-Adenosyl-L-methionine:phosphatidyl-N-methylethanolamine N-methyltransferase (MNXR48573_i), EC 2.1.1.16, 2.1.1.71
   H(+) + S-adenosyl-L-homocysteine + phosphatidyl-N,N-dimethylethanolamine <-> S-adenosyl-L-methionine + phosphatidyl-N-methylethanolamine  (intracellular)
   Genes: OPI3

18. S-Adenosyl-L-methionine:phosphatidylethanolamine N-methyltransferase (MNXR56801_i), EC 2.1.1.17
   H(+) + S-adenosyl-L-homocysteine + phosphatidyl-N-methylethanolamine <-> S-adenosyl-L-methionine + sn-glycero-3-phosphoethanolamine zwitterion  (intracellular)
   Genes: CHO2

19. Phosphatidylethanolamine phosphatidohydrolase (MNXR56087_i), EC 3.1.4.4
   H2O + sn-glycero-3-phosphoethanolamine zwitterion <-> a 1,2-diacylglycerol-3-phosphate + ethanolamine  (intracellular)
   Genes: SPO14

20. sn-Glycero-3-phosphoethanolamine glycerophosphohydrolase (MNXR2803_i), EC 3.1.4.2, 3.1.4.46
   H2O + sn-glycero-3-phosphoethanolamine zwitterion <-> H(+) + ethanolamine + sn-glycerol 3-phosphate(2-)  (intracellular)
   Genes: PGC1

21. L-1-phosphatidylethanolamine:L-serine phosphatidyltransferase (MNXR57369_i), EC 2.7.8.29
   ethanolamine + 3-sn-phosphatidyl-L-serine <-> sn-glycero-3-phosphoethanolamine zwitterion + L-serine  (intracellular)
   Genes: PSD2 or PSD1

22. Phosphatidylethanolamine 2-acylhydrolase (MNXR56216_i), EC 3.1.1.4
   H2O + sn-glycero-3-phosphoethanolamine zwitterion <-> H(+) + fatty acid anion + 1-acyl-sn-glycero-3-phosphoethanolamine  (intracellular)
   Genes: TGL4

23. 1-Acyl-sn-glycero-3-phosphoethanolamine aldehydohydrolase (MNXR56242_i), EC 3.1.1.5
   H2O + 1-acyl-sn-glycero-3-phosphoethanolamine <-> H(+) + sn-glycero-3-phosphoethanolamine zwitterion + fatty acid anion  (intracellular)
   Genes: NTE1

24. L-2-Lysophosphatidylethanolamine aldehydohydrolase (MNXR5602_i), EC 3.1.1.5
   H2O + 2-acyl-sn-glycero-3-phosphoethanolamine <-> sn-glycero-3-phosphoethanolamine zwitterion + fatty acid anion  (intracellular)
   Genes: NTE1

25. R02744 (MNXR56382_i), EC 3.1.1.5
   H2O + 2-acylglycerophosphocholine <-> H(+) + L-alpha-glycerophosphocholine + fatty acid anion  (intracellular)
   Genes: NTE1

26. 1-Acyl-sn-glycero-3-phosphocholine acylhydrolase (MNXR54747_i), EC 3.1.1.4, 3.1.1.5
   H2O + 1-acylglycerophosphocholine <-> L-alpha-glycerophosphocholine + fatty acid anion  (intracellular)
   Genes: NTE1

27. cardiolipin acylhydrolase (MNXR61018_i), EC 3.1.1.-
   H2O + a cardiolipin <-> H(+) + a monolysocardiolipin + fatty acid anion  (intracellular)
   Genes: CLD1

28. R09037 (MNXR61017_i), EC 2.3.1.-
   CoA + a cardiolipin <-> a monolysocardiolipin + acyl-CoA  (intracellular)
   Genes: TAZ1

29. Acyl-CoA:1-acyl-sn-glycero-3-phosphoethanolamine O-acyltransferase (MNXR56385_i), EC 2.3.1.23, 2.3.1.51
   CoA + sn-glycero-3-phosphoethanolamine zwitterion <-> acyl-CoA + 1-acyl-sn-glycero-3-phosphoethanolamine  (intracellular)
   Genes: ALE1

30. acyl-CoA:1-acyl-sn-glycero-3-phosphoinositol O-acyltransferase (MNXR61014_i), EC 2.3.1.-, 2.3.1.51
   CoA + a 1-phosphatidyl-1D-myo-inositol <-> acyl-CoA + 1-acylglycerophosphoinositol  (intracellular)
   Genes: ALE1

31. acyl-CoA:1-acyl-sn-glycero-3-phosphoglycerol O-acyltransferase (MNXR61016_i), EC 2.3.1.-, 2.3.1.51
   CoA + sn-glycerol 3-phosphate(2-) <-> acyl-CoA + 1-acyl-sn-glycero-3-phosphoglycerol  (intracellular)
   Genes: ALE1

32. acyl-CoA:1-acyl-sn-glycero-3-phosphoserine O-acyltransferase (MNXR61015_i), EC 2.3.1.-, 2.3.1.51
   CoA + 3-sn-phosphatidyl-L-serine <-> 1-acyl-sn-glycero-3-phosphoserine + acyl-CoA  (intracellular)
   Genes: ALE1

33. sn-Glycero-3-phosphocholine glycerophosphohydrolase (MNXR2802_i), EC 3.1.4.2, 3.1.4.46
   H2O + L-alpha-glycerophosphocholine <-> H(+) + sn-glycerol 3-phosphate(2-) + choline  (intracellular)
   Genes: PGC1

34. ATP:choline phosphotransferase (MNXR1153_i), EC 2.7.1.32
   H(+) + choline phosphate + ADP <-> ATP + choline  (intracellular)
   Genes: AGOS_AGL199C

35. Phosphocholine phosphohydrolase (MNXR1142_i), EC 2.7.7.15, 3.1.3.75
   H2O + choline phosphate <-> phosphate + choline  (intracellular)
   Genes: AGOS_AGL199C

36. sn-Glycerol-3-phosphate:NAD+ 2-oxidoreductase (MNXR2438_i), EC 1.1.1.261, 1.1.1.8, 1.1.1.94
   H(+) + NADH(2-) + glycerone phosphate <-> sn-glycerol 3-phosphate(2-) + NAD(+)  (intracellular)
   Genes: AGOS_ADR311C

37. sn-Glycerol-3-phosphate:(acceptor) 2-oxidoreductase (MNXR55514_i), EC 1.1.5.3, 1.1.99.5
   H(+) + sn-glycerol 3-phosphate(2-) + FAD <-> H(+) + FADH2 + glycerone phosphate  (intracellular)
   Genes: GUT2

38. CDP-diacylglycerol:sn-glycerol-3-phosphate 3-phosphatidyltransferase (MNXR1099_i), EC 2.7.8.5
   H(+) + CMP + 3-(3-sn-phosphatidyl)-sn-glycerol 1-phosphate <-> a CDP-diacylglycerol + sn-glycerol 3-phosphate(2-)  (intracellular)
   Genes: PGS1

39. CDP-diacylglycerol:phosphatidylglycerol 3-phosphatidyltransferase (MNXR59314_i), EC 2.7.8.-, 2.7.8.5
   H(+) + CMP + a cardiolipin <-> a CDP-diacylglycerol + sn-glycerol 3-phosphate(2-)  (intracellular)
   Genes: CRD1

40. R07390 (MNXR56282_i), EC 2.7.8.-
   alditol + a cardiolipin <-> 2 sn-glycerol 3-phosphate(2-)  (intracellular)
   Genes: CRD1

41. Phsophatidyl-L-serine carboxy-lyase (MNXR56304_i), EC 4.1.1.65
   H(+) + 3-sn-phosphatidyl-L-serine <-> CO(2) + sn-glycero-3-phosphoethanolamine zwitterion  (intracellular)
   Genes: PSD2 or PSD1

42. R02756 (MNXR476_i), EC 1.1.1.101
   H(+) + 1-acylglycerone 3-phosphate + NADPH <-> 1-acyl-sn-glycerol 3-phosphate + NADP(+)  (intracellular)
   Genes: AYR1

Genes: CHO1, PAH1, DGK1, TGL4, SLC1, ALE1, SCT1, GPT2, PIS1, CPT1, PCT1, AGOS_AGL199C, ECT1, SPO14, PGC1, AGOS_ADR311C, GUT2, NTE1, CDS1, AYR1, PSD2, PSD1, CHO2, PGS1, CRD1, TAZ1, CLD1, OPI3